Organism: Solanum lycopersicum
Source: MapMan bin assignment (PLAZA 5.0)

Genes assigned to this bin (12):
- Solyc02g021330.1
- Solyc02g091030.4
- LOC101247122 (nuclear transcription factor Y subunit C-1)
- Solyc06g072040.1
- Solyc03g111460.3
- Solyc08g007960.1
- Solyc11g016920.1
- Solyc03g111470.3
- CIP2b (CONSTANS interacting protein 2b)
- Solyc03g110850.1
- Solyc03g111450.3
- LOC101265530 (nuclear transcription factor Y subunit C-1-like)

MapMan bin: RNA biosynthesis > transcriptional regulation > NF-Y transcription factor complex > component NF-YC
Identifier: 15.5.49.3
Parent bin: RNA biosynthesis > transcriptional regulation > NF-Y transcription factor complex
